A KEGG organism pathway
Organism: Chlorobaculum limnaeum (Prokaryotes > Bacteria > Chlorobiota > Chlorobaculum)
Genes are placed on KEGG's reference pathway by orthology. The organism may not use every step.

## Interactions and regulation (reference wiring, genes placed by orthology)
BIU88_00835 [ptsI] activates BIU88_12700 [ptsH] by phosphorylation.
BIU88_12700 [ptsH] activates BIU88_01035 [fruB] by phosphorylation.

## Genes
BIU88_00835: phosphoenolpyruvate--protein phosphotransferase [K08483; EC 2.7.3.9]
BIU88_12700: phosphocarrier protein HPr [K02784]
BIU88_01035: PTS sugar transporter subunit IIA [K02768; EC 2.7.1.202]

The pathway described above: Phosphotransferase system (PTS) - Chlorobaculum limnaeum
KEGG pathway clz02060
Class: Environmental Information Processing > Membrane transport

The phosphoenolpyruvate (PEP)-dependent phosphotransferase system (PTS) is a major mechanism used by bacteria for uptake of carbohydrates, particularly hexoses, hexitols, and disaccharides, where the source of energy is from PEP. The PTS consists of two general components, enzyme I (EI) and histidine phosphocarrier protein (HPr), and of membrane-bound sugar specific permeases (enzymes II). Each enzyme II (EII) complex consists of one or two hydrophobic integral membrane domains (domains C and D) and two hydrophilic domains (domains A and B). EII complexes may exist as distinct proteins or as a single multidomain protein. The PTS catalyzes the uptake of carbohydrates and their conversion into their respective phosphoesters during transport. There are four successive phosphoryl transfers in the PTS. Initial autophosphorylation of EI, using PEP as a substrate, is followed by transfer of the phosphoryl group from EI to HPr. EIIA catalyzes the self-phosphoryl transfer from HPr after which the phosphoryl group is transferred to histidine or cysteine residues of EIIB. The sugar is transported through the membrane-bound EIIC and is phosphorylated by the appropriate sugar-specific EIIB.
